Predicted complex ATP7A-CD40-COG1-COG2 and others
Organism: Homo sapiens
Complex Portal accession: CPX-20780

Components:
PEPD (Xaa-Pro dipeptidase, UniProt P12955)
CD40 (Tumor necrosis factor receptor superfamily member 5, UniProt P25942)
COG7 (Conserved oligomeric Golgi complex subunit 7, UniProt P83436)
ATP7A (Copper-transporting ATPase 1, UniProt Q04656)
COG2 (Conserved oligomeric Golgi complex subunit 2, UniProt Q14746)
PKN1 (Serine/threonine-protein kinase N1, UniProt Q16512)
COG1 (Conserved oligomeric Golgi complex subunit 1, UniProt Q8WTW3)
COG3 (Conserved oligomeric Golgi complex subunit 3, UniProt Q96JB2)
COG8 (Conserved oligomeric Golgi complex subunit 8, UniProt Q96MW5)
COG4 (Conserved oligomeric Golgi complex subunit 4, UniProt Q9H9E3)
COG5 (Conserved oligomeric Golgi complex subunit 5, UniProt Q9UP83)
COG6 (Conserved oligomeric Golgi complex subunit 6, UniProt Q9Y2V7)

hu.MAP: huMAP3_09176.1
Evidence: machine learning method evidence used in automatic assertion (ECO:0008004)